# Oxidative phosphorylation - Notothenia coriiceps (black rockcod)
KEGG pathway ncc00190
Organism: Notothenia coriiceps (black rockcod) (Eukaryotes > Animals > Fishes > other Teleostei)
Genes are placed on KEGG's reference pathway by orthology. The organism may not use every step.
Class: Metabolism > Energy metabolism

Reactions
Succinate + Quinone => Fumarate + Hydroquinone. Quinone + Succinate <=> Hydroquinone + Fumarate (R02164, EC 1.3.5.1). Catalysed by succinate dehydrogenase (ubiquinone) flavoprotein subunit: sdha (104952821); succinate dehydrogenase (ubiquinone) iron-sulfur subunit: sdhb (104949017), sdhb (104959019); succinate dehydrogenase (ubiquinone) cytochrome b560 subunit: sdhc (104955460); succinate dehydrogenase (ubiquinone) membrane anchor subunit: sdhdb (104945632).
Ubiquinone + NADH + H+ => Ubiquinol + NAD+. Ubiquinone + NADH + H+ + 4 H+ <=> Ubiquinol + NAD+ + 4 H+ (R11945, EC 7.1.1.2). Catalysed by NADH-ubiquinone oxidoreductase chain 1: ND1 (10752035); NADH-ubiquinone oxidoreductase chain 2: ND2 (10752023); NADH-ubiquinone oxidoreductase chain 3: ND3 (10752029); NADH-ubiquinone oxidoreductase chain 4: ND4 (10752031); NADH-ubiquinone oxidoreductase chain 4L: ND4L (10752030); NADH-ubiquinone oxidoreductase chain 5: ND5 (10752032); NADH-ubiquinone oxidoreductase chain 6: ND6 (10752034); NADH dehydrogenase (ubiquinone) Fe-S protein 1: ndufs1 (104947520), 104952387; NADH dehydrogenase (ubiquinone) Fe-S protein 2: ndufs2 (104945964); NADH dehydrogenase (ubiquinone) Fe-S protein 3: ndufs3 (104959062); NADH dehydrogenase (ubiquinone) Fe-S protein 7: ndufs7 (104946920); NADH dehydrogenase (ubiquinone) Fe-S protein 8: ndufs8b (104953378), 104964321; NADH dehydrogenase (ubiquinone) flavoprotein 1: ndufv1 (104963773); NADH dehydrogenase (ubiquinone) flavoprotein 2: ndufv2 (104944916).
Ubiquinone + Succinate <=> Ubiquinol + Fumarate (R13223, EC 1.3.5.1). Catalysed by succinate dehydrogenase (ubiquinone) flavoprotein subunit: sdha; succinate dehydrogenase (ubiquinone) iron-sulfur subunit: sdhb.

Other genes on the map
CYTB (10752033): ubiquinol-cytochrome c reductase cytochrome b subunit [K00412]
cyc1 (104963029): ubiquinol-cytochrome c reductase cytochrome c1 subunit [K00413]
104952568: cytochrome b-c1 complex subunit 1, mitochondrial-like [K00414]
104947688: cytochrome b-c1 complex subunit 2, mitochondrial-like [K00415]
uqcrc2b (104958528): cytochrome b-c1 complex subunit 2, mitochondrial-like isoform X1 [K00415]
uqcrh (104954313): ubiquinol-cytochrome c reductase subunit 6 [K00416]
uqcrb (104947048): ubiquinol-cytochrome c reductase subunit 7 [K00417]
uqcrq (104954925): ubiquinol-cytochrome c reductase subunit 8 [K00418]
uqcr10 (104958905): ubiquinol-cytochrome c reductase subunit 9 [K00419]
atp4a (104957693): H+/K+-exchanging ATPase subunit alpha [K01542; EC 7.2.2.19]
atp4b (104958804): H+/K+-exchanging ATPase subunit beta [K01543; EC 7.2.2.19]
ATP8 (10752026): F-type H+-transporting ATPase subunit 8 [K02125]
ATP6 (10752027): F-type H+-transporting ATPase subunit a [K02126]
atp5pb (104960071): F-type H+-transporting ATPase subunit b [K02127]
104946974: F-type H+-transporting ATPase subunit c [K02128]
atp5mc3a (104965543): F-type H+-transporting ATPase subunit c [K02128]
atp5mf (104959347): F-type H+-transporting ATPase subunit f [K02130]
atp5pf (104954648): F-type H+-transporting ATPase subunit 6 [K02131]
atp5f1a (104954462): F-type H+-transporting ATPase subunit alpha [K02132]
atp5f1b (104942226): F-type H+-transporting ATPase subunit beta [K02133; EC 7.1.2.2]
atp5f1d (104950610): F-type H+-transporting ATPase subunit delta [K02134]
atp5f1e (104941489): F-type H+-transporting ATPase subunit epsilon [K02135]
atp5f1c (104952855): F-type H+-transporting ATPase subunit gamma [K02136]
atp5po (104947751): F-type H+-transporting ATPase subunit O [K02137]
atp5pd (104943110): F-type H+-transporting ATPase subunit d [K02138]
atp6v1h (104962916): V-type H+-transporting ATPase subunit H [K02144]
104940997: V-type H+-transporting ATPase subunit A [K02145; EC 7.1.2.2]
atp6v1a (104965997): V-type H+-transporting ATPase subunit A [K02145; EC 7.1.2.2]
104962940: V-type H+-transporting ATPase subunit d [K02146]
atp6v0d1 (104963412): V-type H+-transporting ATPase subunit d [K02146]
104957894: V-type proton ATPase subunit B [K02147]
atp6v1c1 (104947029): V-type H+-transporting ATPase subunit C [K02148]
atp6v1d (104956103): V-type H+-transporting ATPase subunit D [K02149]
atp6v1e1b (104950100): V-type H+-transporting ATPase subunit E [K02150]
104967770: V-type H+-transporting ATPase subunit E [K02150]
atp6v1f (104953478): V-type H+-transporting ATPase subunit F [K02151]
atp6v0e1 (104946886): V-type H+-transporting ATPase subunit e [K02153]
104967812: V-type H+-transporting ATPase subunit e [K02153]
atp6v0a2a (104942922): V-type proton ATPase 116 kDa subunit a isoform 2-like [K02154]
tcirg1 (104945931): V-type proton ATPase 116 kDa subunit a isoform 3 isoform X1 [K02154]
atp6v0a1 (104946399): V-type proton ATPase 116 kDa subunit a isoform 1 [K02154]
atp6v0a2 (104950174): V-type proton ATPase 116 kDa subunit a isoform 2 [K02154]
104965709: V-type proton ATPase 116 kDa subunit a isoform 1-like [K02154]
atp6v0cb (104958644): V-type proton ATPase 16 kDa proteolipid subunit [K02155]
COX1 (10752024): cytochrome c oxidase subunit 1 [K02256; EC 7.1.1.9]
cox10 (104945052): heme o synthase [K02257; EC 2.5.1.141]
cox11 (104944645): cytochrome c oxidase assembly protein subunit 11 [K02258]
cox15 (104955150): heme a synthase [K02259; EC 1.17.99.9]
cox17 (104951593): cytochrome c oxidase assembly protein subunit 17 [K02260]
COX2 (10752025): cytochrome c oxidase subunit 2 [K02261]
COX3 (10752028): cytochrome c oxidase subunit 3 [K02262]
cox5aa (104942717): cytochrome c oxidase subunit 5a [K02264]
104944958: cytochrome c oxidase subunit 5b [K02265]
104960410: cytochrome c oxidase subunit 6B1-like [K02267]
cox6c (104952843): cytochrome c oxidase subunit 6c [K02268]
cox7b (104965587): cytochrome c oxidase subunit 7b [K02271]
cox7c (104952911): cytochrome c oxidase subunit 7c [K02272]
104948574: cytochrome c oxidase subunit 8 [K02273]
atp6v0b (104944992): V-type H+-transporting ATPase 21kDa proteolipid subunit [K03661]
atp6ap1a (104959979): V-type H+-transporting ATPase S1 subunit [K03662]
104963796: V-type H+-transporting ATPase S1 subunit [K03662]
ndufs4 (104961572): NADH dehydrogenase (ubiquinone) Fe-S protein 4 [K03937]
ndufs5 (104951354): NADH dehydrogenase (ubiquinone) Fe-S protein 5 [K03938]
ndufs6 (104960599): NADH dehydrogenase (ubiquinone) Fe-S protein 6 [K03939]
ndufv3 (104962086): NADH dehydrogenase (ubiquinone) flavoprotein 3 [K03944]
ndufa1 (104965904): NADH dehydrogenase (ubiquinone) 1 alpha subcomplex subunit 1 [K03945]
ndufa3 (104960460): NADH dehydrogenase (ubiquinone) 1 alpha subcomplex subunit 3 [K03947]
coxfa4a (104943357): cytochrome c oxidase subunit NDUFA4-like [K03948]
ndufa5 (104950848): NADH dehydrogenase (ubiquinone) 1 alpha subcomplex subunit 5 [K03949]
ndufa6 (104958574): NADH dehydrogenase (ubiquinone) 1 alpha subcomplex subunit 6 [K03950]
ndufa7 (104942694): NADH dehydrogenase (ubiquinone) 1 alpha subcomplex subunit 7 [K03951]
ndufa8 (104946703): NADH dehydrogenase (ubiquinone) 1 alpha subcomplex subunit 8 [K03952]
ndufa9a (104962479): NADH dehydrogenase (ubiquinone) 1 alpha subcomplex subunit 9 [K03953]
ndufab1b (104965826): NADH dehydrogenase (ubiquinone) 1 alpha/beta subcomplex 1, acyl-carrier protein [K03955]
ndufa11 (104941607): NADH dehydrogenase (ubiquinone) 1 alpha subcomplex subunit 11 [K03956]
ndufb1 (104950068): NADH dehydrogenase (ubiquinone) 1 beta subcomplex subunit 1 [K03957]
ndufb2 (104968058): NADH dehydrogenase (ubiquinone) 1 beta subcomplex subunit 2 [K03958]
ndufb3 (104953399): NADH dehydrogenase (ubiquinone) 1 beta subcomplex subunit 3 [K03959]
ndufb4 (104948455): NADH dehydrogenase (ubiquinone) 1 beta subcomplex subunit 4 [K03960]
ndufb5 (104945062): NADH dehydrogenase (ubiquinone) 1 beta subcomplex subunit 5 [K03961]
ndufb6 (104965087): NADH dehydrogenase (ubiquinone) 1 beta subcomplex subunit 6 [K03962]
ndufb7 (104956070): NADH dehydrogenase (ubiquinone) 1 beta subcomplex subunit 7 [K03963]
ndufb8 (104953843): NADH dehydrogenase (ubiquinone) 1 beta subcomplex subunit 8 [K03964]
ndufb9 (104962389): NADH dehydrogenase (ubiquinone) 1 beta subcomplex subunit 9 [K03965]
ndufb10 (104957798): NADH dehydrogenase (ubiquinone) 1 beta subcomplex subunit 10 [K03966]
ndufc2 (104956528): NADH dehydrogenase (ubiquinone) 1 subunit C2 [K03968]
104965528: cytochrome c [K08738]
ndufb11 (104957569): NADH dehydrogenase (ubiquinone) 1 beta subcomplex subunit 11 [K11351]
ndufa12 (104941781): NADH dehydrogenase (ubiquinone) 1 alpha subcomplex subunit 12 [K11352]
ndufa13 (104954135): NADH dehydrogenase (ubiquinone) 1 alpha subcomplex subunit 13 [K11353]
lhpp (104942012): phospholysine phosphohistidine inorganic pyrophosphate phosphatase isoform X1 [K11725; EC 3.6.1.1, 3.1.3.-]

Modules complete in this genome
NADH:ubiquinone oxidoreductase, mitochondria (M00142)
NADH dehydrogenase (ubiquinone) Fe-S protein/flavoprotein complex, mitochondria (M00143)
Succinate dehydrogenase (ubiquinone) (M00148)
Cytochrome bc1 complex respiratory unit (M00151)
